L-alanine degradation via transaminase pathway in Furnarius figulus

Class: Amino-acid degradation. Proteins placed by automatic annotation (unreviewed entries).

Sub-pathway: pyruvate from L-alanine
Step 1 of 1: alanine transaminase (EC 2.6.1.2). Genes: Gpt2 (FURFIG_R13993, A0A7K5AY98)
  L-alanine + 2-oxoglutarate = pyruvate + L-glutamate [RHEA:19453]
